A KEGG organism pathway
Organism: Rubinisphaera brasiliensis (Prokaryotes > Bacteria > Planctomycetota > Rubinisphaera)
Derived from the reference map by orthology, which does not show that the pathway is active here.

## Reactions
  Dolichyl phosphate D-mannose + [Protein]-L-serine <=> Dolichyl phosphate + G13027 (R07620, EC 2.4.1.109). Catalysed by dolichyl-phosphate-mannose-protein mannosyltransferase: Plabr_1539.

Name of this pathway: Other types of O-glycan biosynthesis - Rubinisphaera brasiliensis
KEGG pathway pbs00514
Class: Metabolism > Glycan biosynthesis and metabolism
